Pathway: Exopolysaccharide biosynthesis - Suicoccus acidiformans
KEGG pathway abae00543
Organism: Suicoccus acidiformans (Prokaryotes > Bacteria > Bacilli > Suicoccus)
Derived from the reference map by orthology, which does not show that the pathway is active here.
Class: Metabolism > Glycan biosynthesis and metabolism

Extracellular polysaccharides or exopolysaccharides (EPS) are diverse macromolecules synthesized by microorganisms and secreted into the surrounding environment. Major parts of biofilms for bacterial communities are formed by exopolysaccharides, such as colonic acid, alginate, Psl polysaccharide, poly-N-acetyl-glucosamine and vibrio polysaccharide. Other examples of EPSs include amylovoran and stewartan in plant-pathogenic bacteria, as well as industrially used xanthan.

## Genes
* CL176_11580: hypothetical protein [K02851; EC 2.7.8.33, 2.7.8.35]
* CL176_11290: serine acetyltransferase [K00640; EC 2.3.1.30]
